A KEGG organism pathway
Organism: Pseudogemmatithrix spongiicola (Prokaryotes > Bacteria > Gemmatimonadota > Pseudogemmatithrix)
Derived from the reference map by orthology, which does not show that the pathway is active here.
Only part of this genome's gene assignments is listed here.

[Reactions]
- 5-Hydroxy-L-tryptophan => Serotonin. 5-Hydroxy-L-tryptophan <=> Serotonin + CO2 (R02701, EC 4.1.1.28). Catalysed by aromatic-L-amino-acid/L-tryptophan decarboxylase: Strain318_000374, Strain318_002802.
- L-Tryptophan => Tryptamine. L-Tryptophan <=> Tryptamine + CO2 (R00685, EC 4.1.1.105, 4.1.1.28). Catalysed by aromatic-L-amino-acid/L-tryptophan decarboxylase: Strain318_000374, Strain318_002802.
- 3-Hydroxyanthranilate => Cinnavalininate. 2 3-Hydroxyanthranilate + 4 Oxygen <=> Cinnavalininate + 2 Superoxide + 2 Hydrogen peroxide + 2 H+ (R02670, EC 1.11.1.21). Catalysed by catalase-peroxidase: katG (Strain318_001132).
- Indole-3-acetaldehyde => Indole-3-acetate. Indole-3-acetaldehyde + NAD+ + H2O <=> Indole-3-acetate + NADH + H+ (R02678, EC 1.2.1.3). Catalysed by aldehyde dehydrogenase (NAD+): Strain318_001290.
- 2-Oxoadipate => Glutaryl-CoA. 2-Oxoadipate + CoA + NAD+ <=> Glutaryl-CoA + CO2 + NADH + H+ (R01933, EC 1.2.1.-). Catalysed by dihydrolipoyl dehydrogenase: lpdA (Strain318_000252), lpdA (Strain318_000528).
- Crotonoyl-CoA => (S)-3-Hydroxybutanoyl-CoA. (S)-3-Hydroxybutanoyl-CoA <=> Crotonoyl-CoA + H2O (R03026, EC 4.2.1.17). Catalysed by 3-hydroxyacyl-CoA dehydrogenase / enoyl-CoA hydratase / 3-hydroxybutyryl-CoA epimerase: fadJ (Strain318_002678).
- (S)-3-Hydroxybutanoyl-CoA => Acetoacetyl-CoA. (S)-3-Hydroxybutanoyl-CoA + NAD+ <=> Acetoacetyl-CoA + NADH + H+ (R01975, EC 1.1.1.35). Catalysed by 3-hydroxyacyl-CoA dehydrogenase / enoyl-CoA hydratase / 3-hydroxybutyryl-CoA epimerase: fadJ.
- Acetoacetyl-CoA => Acetyl-CoA. 2 Acetyl-CoA <=> CoA + Acetoacetyl-CoA (R00238, EC 2.3.1.9). Catalysed by acetyl-CoA C-acetyltransferase: Strain318_001089.
- 5-Hydroxykynurenine => 5-Hydroxykynurenamine. 5-Hydroxykynurenamine + CO2 <=> 5-Hydroxykynurenine (R04909, EC 4.1.1.28). Catalysed by aromatic-L-amino-acid/L-tryptophan decarboxylase: Strain318_000374, Strain318_002802.
- 5-Hydroxyindoleacetaldehyde => 5-Hydroxyindoleacetate. 5-Hydroxyindoleacetaldehyde + NAD+ + H2O <=> 5-Hydroxyindoleacetate + H+ + NADH (R04903, EC 1.2.1.3). Catalysed by aldehyde dehydrogenase (NAD+): Strain318_001290.

The pathway described above: Tryptophan metabolism - Pseudogemmatithrix spongiicola
KEGG pathway pspc00380
Class: Metabolism > Amino acid metabolism
